Fatty acid biosynthesis in Trichoderma asperellum CBS 433.97

Class: Lipid metabolism. Proteins placed by automatic annotation (unreviewed entries).

Member: very-long-chain (3R)-3-hydroxyacyl-CoA dehydratase (EC 4.2.1.134). Genes: M441DRAFT_156470 (A0A2T3ZP11)
  a very-long-chain (3R)-3-hydroxyacyl-CoA = a very-long-chain (2E)-enoyl-CoA + H2O [RHEA:45812]
Member: very-long-chain 3-oxoacyl-CoA reductase (EC 1.1.1.330). Genes: M441DRAFT_57789 (A0A2T3ZA16)
  a very-long-chain (3R)-3-hydroxyacyl-CoA + NADP(+) = a very-long-chain 3-oxoacyl-CoA + NADPH + H(+) [RHEA:48680]
